Organism: Hordeum vulgare subsp. vulgare. Proteins placed by automatic annotation (unreviewed entries).

Member: deoxyhypusine monooxygenase (EC 1.14.99.29). Genes: F2DNJ5, LOC123401126 (A0A8I6Y8Y7)
  [eIF5A protein]-deoxyhypusine + AH2 + O2 = [eIF5A protein]-hypusine + A + H2O [RHEA:14101]

Pathway: eIF5A hypusination (protein modification) in Hordeum vulgare subsp. vulgare.
